A KEGG organism pathway
Organism: Streptomyces viridosporus (Prokaryotes > Bacteria > Actinomycetota > Streptomyces)
Genes are placed on KEGG's reference pathway by orthology. The organism may not use every step.

Reaction sequence 1:
1. 5-Phospho-alpha-D-ribose 1-diphosphate + L-Glutamine => 5-Phosphoribosylamine. 5-Phosphoribosylamine + Diphosphate + L-Glutamate <=> L-Glutamine + 5-Phospho-alpha-D-ribose 1-diphosphate + H2O (R01072, EC 2.4.2.14). Catalysed by amidophosphoribosyltransferase: CP969_19100.
2. 5-Phosphoribosylamine => 5'-Phosphoribosylglycinamide. ATP + 5-Phosphoribosylamine + Glycine <=> ADP + Orthophosphate + 5'-Phosphoribosylglycinamide (R04144, EC 6.3.4.13). Catalysed by phosphoribosylamine---glycine ligase: purD (CP969_19195).
3. 5'-Phosphoribosylglycinamide => 5'-Phosphoribosyl-N-formylglycinamide. 10-Formyltetrahydrofolate + 5'-Phosphoribosylglycinamide <=> Tetrahydrofolate + 5'-Phosphoribosyl-N-formylglycinamide (R04325, EC 2.1.2.2). Catalysed by phosphoribosylglycinamide formyltransferase 1: CP969_23740.
4. 5'-Phosphoribosyl-N-formylglycinamide => 2-(Formamido)-N1-(5'-phosphoribosyl)acetamidine. ATP + 5'-Phosphoribosyl-N-formylglycinamide + L-Glutamine + H2O <=> ADP + Orthophosphate + 2-(Formamido)-N1-(5'-phosphoribosyl)acetamidine + L-Glutamate (R04463, EC 6.3.5.3). Catalysed by phosphoribosylformylglycinamidine synthase subunit PurS: purS (CP969_19135); phosphoribosylformylglycinamidine synthase subunit PurQ / glutaminase: purQ (CP969_19130); phosphoribosylformylglycinamidine synthase subunit PurL: purL (CP969_19125).
5. 2-(Formamido)-N1-(5'-phosphoribosyl)acetamidine => Aminoimidazole ribotide. ATP + 2-(Formamido)-N1-(5'-phosphoribosyl)acetamidine <=> ADP + Orthophosphate + Aminoimidazole ribotide (R04208, EC 6.3.3.1). Catalysed by phosphoribosylformylglycinamidine cyclo-ligase: CP969_19095.
6. Aminoimidazole ribotide => 5-Carboxyamino-1-(5-phospho-D-ribosyl)imidazole. ATP + Aminoimidazole ribotide + HCO3- <=> ADP + Orthophosphate + 5-Carboxyamino-1-(5-phospho-D-ribosyl)imidazole (R07404, EC 6.3.4.18). Catalysed by 5-(carboxyamino)imidazole ribonucleotide synthase: CP969_16450.
7. 5-Carboxyamino-1-(5-phospho-D-ribosyl)imidazole <=> 1-(5-Phospho-D-ribosyl)-5-amino-4-imidazolecarboxylate (R07405, EC 5.4.99.18). Catalysed by 5-(carboxyamino)imidazole ribonucleotide mutase: purE (CP969_16445).
8. 1-(5-Phospho-D-ribosyl)-5-amino-4-imidazolecarboxylate <=> 1-(5'-Phosphoribosyl)-5-amino-4-(N-succinocarboxamide)-imidazole. ATP + 1-(5-Phospho-D-ribosyl)-5-amino-4-imidazolecarboxylate + L-Aspartate <=> ADP + Orthophosphate + 1-(5'-Phosphoribosyl)-5-amino-4-(N-succinocarboxamide)-imidazole (R04591, EC 6.3.2.6). Catalysed by phosphoribosylaminoimidazole-succinocarboxamide synthase: CP969_19180.
9. 1-(5'-Phosphoribosyl)-5-amino-4-(N-succinocarboxamide)-imidazole <=> 1-(5'-Phosphoribosyl)-5-amino-4-imidazolecarboxamide. 1-(5'-Phosphoribosyl)-5-amino-4-(N-succinocarboxamide)-imidazole <=> Fumarate + 1-(5'-Phosphoribosyl)-5-amino-4-imidazolecarboxamide (R04559, EC 4.3.2.2). Catalysed by adenylosuccinate lyase: CP969_07385.
10. 1-(5'-Phosphoribosyl)-5-amino-4-imidazolecarboxamide => 1-(5'-Phosphoribosyl)-5-formamido-4-imidazolecarboxamide. 10-Formyltetrahydrofolate + 1-(5'-Phosphoribosyl)-5-amino-4-imidazolecarboxamide <=> Tetrahydrofolate + 1-(5'-Phosphoribosyl)-5-formamido-4-imidazolecarboxamide (R04560, EC 2.1.2.3). Catalysed by phosphoribosylaminoimidazolecarboxamide formyltransferase / IMP cyclohydrolase: purH (CP969_23745).
11. 1-(5'-Phosphoribosyl)-5-formamido-4-imidazolecarboxamide <=> IMP. IMP + H2O <=> 1-(5'-Phosphoribosyl)-5-formamido-4-imidazolecarboxamide (R01127, EC 3.5.4.10). Catalysed by phosphoribosylaminoimidazolecarboxamide formyltransferase / IMP cyclohydrolase: purH.

Reaction sequence 2:
1. IMP => Xanthosine 5'-phosphate. IMP + NAD+ + H2O <=> Xanthosine 5'-phosphate + NADH + H+ (R01130, EC 1.1.1.205). Catalysed by IMP dehydrogenase: guaB (CP969_23525), CP969_23530.
2. Xanthosine 5'-phosphate => GMP. ATP + Xanthosine 5'-phosphate + Ammonia <=> AMP + Diphosphate + GMP (R01230, EC 6.3.5.2). Catalysed by GMP synthase (glutamine-hydrolysing): CP969_23605. Alternatively: ATP + Xanthosine 5'-phosphate + L-Glutamine + H2O <=> AMP + Diphosphate + GMP + L-Glutamate (R01231, EC 6.3.5.2). Catalysed by GMP synthase (glutamine-hydrolysing): CP969_23605.
3. GMP <=> GDP. ATP + GMP <=> ADP + GDP (R00332, EC 2.7.4.8). Catalysed by guanylate kinase: CP969_08330.
4. GDP <=> GTP. ATP + GDP <=> ADP + GTP (R00330, EC 2.7.4.6). Catalysed by nucleoside-diphosphate kinase: CP969_14180.

Reaction sequence 3:
1. IMP => N6-(1,2-Dicarboxyethyl)-AMP. GTP + IMP + L-Aspartate <=> GDP + Orthophosphate + N6-(1,2-Dicarboxyethyl)-AMP (R01135, EC 6.3.4.4). Catalysed by adenylosuccinate synthase: CP969_21050.
2. N6-(1,2-Dicarboxyethyl)-AMP => AMP. N6-(1,2-Dicarboxyethyl)-AMP <=> Fumarate + AMP (R01083, EC 4.3.2.2). Catalysed by adenylosuccinate lyase: CP969_07385.
3. AMP <=> ADP. ATP + AMP <=> 2 ADP (R00127, EC 2.7.4.3). Catalysed by adenylate kinase: CP969_23200.
4. ADP <=> ATP. ATP + NDP <=> ADP + Nucleoside triphosphate (R00331, EC 2.7.4.6). Catalysed by nucleoside-diphosphate kinase: CP969_14180.

Reaction sequence 4:
1. ADP => dADP. dADP + Thioredoxin disulfide + H2O <=> Thioredoxin + ADP (R02017, EC 1.17.4.1). Catalysed by ribonucleoside-diphosphate reductase alpha chain: CP969_25565, CP969_27880; ribonucleoside-diphosphate reductase beta chain: CP969_25560.
2. dADP <=> dATP. ATP + dADP <=> ADP + dATP (R01137, EC 2.7.4.6). Catalysed by nucleoside-diphosphate kinase: CP969_14180.
3. New starting compound: GDP => dGDP. dGDP + Thioredoxin disulfide + H2O <=> GDP + Thioredoxin (R02019, EC 1.17.4.1). Catalysed by ribonucleoside-diphosphate reductase alpha chain: CP969_25565, CP969_27880; ribonucleoside-diphosphate reductase beta chain: CP969_25560.
4. dGDP <=> dGTP. ATP + dGDP <=> ADP + dGTP (R01857, EC 2.7.4.6). Catalysed by nucleoside-diphosphate kinase: CP969_14180.
5. New starting compound: CDP => dCDP. dCDP + Thioredoxin disulfide + H2O <=> Thioredoxin + CDP (R02024, EC 1.17.4.1). Catalysed by ribonucleoside-diphosphate reductase alpha chain: CP969_25565, CP969_27880; ribonucleoside-diphosphate reductase beta chain: CP969_25560.
6. dCDP => dCTP. ATP + dCDP <=> ADP + dCTP (R02326, EC 2.7.4.6). Catalysed by nucleoside-diphosphate kinase: CP969_14180.
7. New starting compound: UDP => dUDP. dUDP + Thioredoxin disulfide + H2O <=> Thioredoxin + UDP (R02018, EC 1.17.4.1). Catalysed by ribonucleoside-diphosphate reductase alpha chain: CP969_25565, CP969_27880; ribonucleoside-diphosphate reductase beta chain: CP969_25560.
8. dUDP => dUTP. ATP + dUDP <=> ADP + dUTP (R02331, EC 2.7.4.6). Catalysed by nucleoside-diphosphate kinase: CP969_14180.

Reaction sequence 5 (genes listed for only part of it):
1. Xanthine => Urate. Reaction R02103 or R02107. No gene is listed for this step.
2. Urate => 5-Hydroxyisourate. Urate + Oxygen + H2O <=> 5-Hydroxyisourate + Hydrogen peroxide (R02106, EC 1.7.3.3). Catalysed by urate oxidase: pucL (CP969_30170).
3. 5-Hydroxyisourate => 5-Hydroxy-2-oxo-4-ureido-2,5-dihydro-1H-imidazole-5-carboxylate. Reaction R06601. No gene is listed for this step.
4. 5-Hydroxy-2-oxo-4-ureido-2,5-dihydro-1H-imidazole-5-carboxylate => (S)-Allantoin. 5-Hydroxy-2-oxo-4-ureido-2,5-dihydro-1H-imidazole-5-carboxylate <=> (S)-Allantoin + CO2 (R06604, EC 4.1.1.97). Catalysed by 2-oxo-4-hydroxy-4-carboxy-5-ureidoimidazoline decarboxylase: CP969_23960, uraD (CP969_30165).
5. (S)-Allantoin <=> Allantoate. (S)-Allantoin + H2O <=> Allantoate (R02425, EC 3.5.2.5). Catalysed by allantoinase: allB (CP969_30485).
6. Allantoate <=> Urea. Allantoate + H2O <=> (S)-Ureidoglycolate + Urea (R02422, EC 3.5.3.4). Catalysed by allantoicase: alc (CP969_30490).

Reaction sequence 6 (genes listed for only part of it):
1. AMP => IMP. Reaction R00181. No gene is listed for this step.
2. IMP => Inosine. IMP + H2O <=> Inosine + Orthophosphate (R01126, EC 3.1.3.5). Catalysed by 5'-nucleotidase: CP969_18735; 5'-nucleotidase: CP969_15290.
3. From the substrate of step 1: AMP => Adenosine. AMP + H2O <=> Adenosine + Orthophosphate (R00183, EC 3.1.3.5). Catalysed by 5'-nucleotidase: CP969_18735; 5'-nucleotidase: CP969_15290.
4. Adenosine => Inosine. Adenosine + H2O <=> Inosine + Ammonia (R01560, EC 3.5.4.4). Catalysed by adenosine deaminase: CP969_22955, CP969_24145, CP969_05725; purine-nucleoside/S-methyl-5'-thioadenosine phosphorylase / adenosine deaminase: pgeF (CP969_11500).
5. Inosine <=> Hypoxanthine. Inosine + Orthophosphate <=> Hypoxanthine + alpha-D-Ribose 1-phosphate (R01863, EC 2.4.2.1). Catalysed by purine-nucleoside phosphorylase: CP969_24220; purine-nucleoside/S-methyl-5'-thioadenosine phosphorylase / adenosine deaminase: pgeF.
6. Hypoxanthine => Xanthine. Reaction R01768 or R01769. No gene is listed for this step.
7. Xanthine => Urate. Reaction R02103 or R02107. No gene is listed for this step.

Reaction sequence 7 (genes listed for only part of it):
1. GMP => Guanosine. GMP + H2O <=> Guanosine + Orthophosphate (R01227, EC 3.1.3.5). Catalysed by 5'-nucleotidase: CP969_18735; 5'-nucleotidase: CP969_15290.
2. Guanosine <=> Guanine. Guanosine + Orthophosphate <=> Guanine + alpha-D-Ribose 1-phosphate (R02147, EC 2.4.2.1). Catalysed by purine-nucleoside phosphorylase: CP969_24220; purine-nucleoside/S-methyl-5'-thioadenosine phosphorylase / adenosine deaminase: pgeF.
3. Guanine => Xanthine. Reaction R01676. No gene is listed for this step.
4. Xanthine => Urate. Reaction R02103 or R02107. No gene is listed for this step.

Further reactions:
D-Ribose 5-phosphate => 5-Phospho-alpha-D-ribose 1-diphosphate. ATP + D-Ribose 5-phosphate <=> AMP + 5-Phospho-alpha-D-ribose 1-diphosphate (R01049, EC 2.7.6.1). Catalysed by ribose-phosphate pyrophosphokinase: CP969_16780.
1-(5'-Phosphoribosyl)-5-amino-4-imidazolecarboxamide <=> 5-Amino-4-imidazolecarboxyamide. 1-(5'-Phosphoribosyl)-5-amino-4-imidazolecarboxamide + Diphosphate <=> 5-Amino-4-imidazolecarboxyamide + 5-Phospho-alpha-D-ribose 1-diphosphate (R04378, EC 2.4.2.7). Catalysed by adenine phosphoribosyltransferase: CP969_08505.
Adenine => Hypoxanthine. Adenine + H2O <=> Hypoxanthine + Ammonia (R01244, EC 3.5.4.2). Catalysed by adenine deaminase: CP969_13820.
Hypoxanthine => IMP. IMP + Diphosphate <=> Hypoxanthine + 5-Phospho-alpha-D-ribose 1-diphosphate (R01132, EC 2.4.2.8). Catalysed by hypoxanthine phosphoribosyltransferase: hpt (CP969_21765).
Adenine <=> Deoxyadenosine. Deoxyadenosine + Orthophosphate <=> Adenine + 2-Deoxy-D-ribose 1-phosphate (R02557, EC 2.4.2.1). Catalysed by purine-nucleoside phosphorylase: CP969_24220.
dAMP <=> dADP. ATP + dAMP <=> ADP + dADP (R01547, EC 2.7.4.3). Catalysed by adenylate kinase: CP969_23200.
dAMP <=> Deoxyadenosine. dAMP + H2O <=> Deoxyadenosine + Orthophosphate (R02088, EC 3.1.3.5). Catalysed by 5'-nucleotidase: CP969_18735; 5'-nucleotidase: CP969_15290.
Deoxyadenosine => Deoxyinosine. Deoxyadenosine + H2O <=> Deoxyinosine + Ammonia (R02556, EC 3.5.4.4). Catalysed by adenosine deaminase: CP969_22955, CP969_24145, CP969_05725.
Deoxyinosine <=> Hypoxanthine. Deoxyinosine + Orthophosphate <=> Hypoxanthine + 2-Deoxy-D-ribose 1-phosphate (R02748, EC 2.4.2.1). Catalysed by purine-nucleoside phosphorylase: CP969_24220.
AMP <=> Adenine. AMP + Diphosphate <=> Adenine + 5-Phospho-alpha-D-ribose 1-diphosphate (R00190, EC 2.4.2.7). Catalysed by adenine phosphoribosyltransferase: CP969_08505.
Inosine => Hypoxanthine. Inosine + H2O <=> Hypoxanthine + D-Ribose (R01770, EC 3.2.2.2). Catalysed by inosine/uridine nucleosidase: CP969_31565.
Adenosine <=> AMP. ATP + Adenosine <=> ADP + AMP (R00185, EC 2.7.1.20). Catalysed by adenosine kinase: CP969_11895.
Adenosine <=> Adenine. Adenosine + Orthophosphate <=> Adenine + alpha-D-Ribose 1-phosphate (R01561, EC 2.4.2.1). Catalysed by purine-nucleoside phosphorylase: CP969_24220; purine-nucleoside/S-methyl-5'-thioadenosine phosphorylase / adenosine deaminase: pgeF.
Xanthine => Xanthosine 5'-phosphate. Xanthosine 5'-phosphate + Diphosphate <=> Xanthine + 5-Phospho-alpha-D-ribose 1-diphosphate (R02142, EC 2.4.2.8). Catalysed by hypoxanthine phosphoribosyltransferase: hpt.
Xanthosine 5'-phosphate => Xanthosine. Xanthosine 5'-phosphate + H2O <=> Xanthosine + Orthophosphate (R02719, EC 3.1.3.5). Catalysed by 5'-nucleotidase: CP969_18735; 5'-nucleotidase: CP969_15290.
Xanthosine <=> Xanthine. Xanthosine + Orthophosphate <=> Xanthine + alpha-D-Ribose 1-phosphate (R02297, EC 2.4.2.1). Catalysed by purine-nucleoside phosphorylase: CP969_24220.
Urea => HCO3- + Ammonia. Urea + 2 H2O <=> HCO3- + 2 Ammonia (R13420, EC 3.5.1.5). Catalysed by urease subunit alpha: ureC (CP969_28140), CP969_29810, CP969_30585, CP969_03215; urease subunit beta: CP969_28135, CP969_03210; urease subunit gamma: CP969_28125, CP969_03205; urease subunit gamma/beta: CP969_29815, CP969_30590.
ADP => P1,P4-Bis(5'-adenosyl)tetraphosphate. ADP + ATP <=> Orthophosphate + P1,P4-Bis(5'-adenosyl)tetraphosphate (R00126, EC 2.7.7.53). Catalysed by ATP adenylyltransferase: CP969_08585.
ATP => 3',5'-Cyclic AMP. ATP <=> 3',5'-Cyclic AMP + Diphosphate (R00089, EC 4.6.1.1). Catalysed by adenylate cyclase: CP969_24270.
3',5'-Cyclic AMP => AMP. 3',5'-Cyclic AMP + H2O <=> AMP (R00191, EC 3.1.4.53). Catalysed by 3',5'-cyclic-AMP phosphodiesterase: CP969_29400.
GMP => IMP. IMP + Ammonia + NADP+ <=> GMP + NADPH + H+ (R01134, EC 1.7.1.7). Catalysed by GMP reductase: CP969_08275.
Guanine => GMP. GMP + Diphosphate <=> Guanine + 5-Phospho-alpha-D-ribose 1-diphosphate (R01229, EC 2.4.2.8). Catalysed by hypoxanthine phosphoribosyltransferase: hpt.
dGTP => dGMP. dGTP + H2O <=> dGMP + Diphosphate (R01855, EC 3.6.1.-). Catalysed by XTP/dITP diphosphohydrolase: rdgB (CP969_15575).
dGMP <=> Deoxyguanosine. dGMP + H2O <=> Deoxyguanosine + Orthophosphate (R01968, EC 3.1.3.5). Catalysed by 5'-nucleotidase: CP969_18735; 5'-nucleotidase: CP969_15290.
dGMP <=> dGDP. ATP + dGMP <=> ADP + dGDP (R02090, EC 2.7.4.8). Catalysed by guanylate kinase: CP969_08330.
N6-Succino-2-amino-2'-deoxyadenylate => dZMP. N6-Succino-2-amino-2'-deoxyadenylate <=> dZMP + Fumarate (R12851, EC 4.3.2.2). Catalysed by adenylosuccinate lyase: CP969_07385.
dZMP => dZDP. dZMP + ATP <=> dZDP + ADP (R12852, EC 2.7.4.8). Catalysed by guanylate kinase: CP969_08330.
dZDP => dZTP. dZDP + ATP <=> dZTP + ADP (R12853, EC 2.7.4.6). Catalysed by nucleoside-diphosphate kinase: CP969_14180.
Deoxyguanosine <=> Guanine. Deoxyguanosine + Orthophosphate <=> Guanine + 2-Deoxy-D-ribose 1-phosphate (R01969, EC 2.4.2.1). Catalysed by purine-nucleoside phosphorylase: CP969_24220.
dGTP => Deoxyguanosine. dGTP + H2O <=> Deoxyguanosine + Triphosphate (R01856, EC 3.1.5.1). Catalysed by dGTPase: CP969_13525.
GTP => Guanosine 3'-diphosphate 5'-triphosphate. ATP + GTP <=> AMP + Guanosine 3'-diphosphate 5'-triphosphate (R00429, EC 2.7.6.5). Catalysed by GTP diphosphokinase / guanosine-3',5'-bis(diphosphate) 3'-diphosphatase: CP969_27830, CP969_08495.
Guanosine 3'-diphosphate 5'-triphosphate <=> Guanosine 3',5'-bis(diphosphate). Guanosine 3'-diphosphate 5'-triphosphate + H2O <=> Guanosine 3',5'-bis(diphosphate) + Orthophosphate (R03409, EC 3.6.1.11, 3.6.1.40). Catalysed by exopolyphosphatase / guanosine-5'-triphosphate,3'-diphosphate pyrophosphatase: CP969_16620, CP969_21995.
Guanosine 3',5'-bis(diphosphate) <=> GDP. Guanosine 3',5'-bis(diphosphate) + H2O <=> GDP + Diphosphate (R00336, EC 3.1.7.2). Catalysed by GTP diphosphokinase / guanosine-3',5'-bis(diphosphate) 3'-diphosphatase: CP969_27830, CP969_08495.
GTP => 3',5'-Cyclic GMP. GTP <=> 3',5'-Cyclic GMP + Diphosphate (R00434, EC 4.6.1.1). Catalysed by adenylate cyclase: CP969_24270.
IDP <=> ITP. ATP + IDP <=> ADP + ITP (R00722, EC 2.7.4.6). Catalysed by nucleoside-diphosphate kinase: CP969_14180.
ITP => IMP. ITP + H2O <=> IMP + Diphosphate (R00720, EC 3.6.1.66). Catalysed by XTP/dITP diphosphohydrolase: rdgB.
alpha-D-Ribose 1-phosphate <=> D-Ribose 5-phosphate (R01057, EC 5.4.2.2). Catalysed by phosphoglucomutase: CP969_04955.
XTP => Xanthosine 5'-phosphate. XTP + H2O <=> Xanthosine 5'-phosphate + Diphosphate (R02720, EC 3.6.1.66). Catalysed by XTP/dITP diphosphohydrolase: rdgB.
dIDP <=> dITP. ATP + dIDP <=> ADP + dITP (R03530, EC 2.7.4.6). Catalysed by nucleoside-diphosphate kinase: CP969_14180.
dITP => 2'-Deoxyinosine 5'-phosphate. dITP + H2O <=> 2'-Deoxyinosine 5'-phosphate + Diphosphate (R03531, EC 3.6.1.66). Catalysed by XTP/dITP diphosphohydrolase: rdgB.
Sulfate => Adenylyl sulfate. ATP + Sulfate <=> Diphosphate + Adenylyl sulfate (R00529, EC 2.7.7.4). Catalysed by sulfate adenylyltransferase subunit 1: CP969_29500; sulfate adenylyltransferase subunit 2: cysD (CP969_29505).
Adenylyl sulfate => 3'-Phosphoadenylyl sulfate. ATP + Adenylyl sulfate <=> ADP + 3'-Phosphoadenylyl sulfate (R00509, EC 2.7.1.25). Catalysed by adenylylsulfate kinase: cysC (CP969_29510).
Adenylyl sulfate => P1,P4-Bis(5'-adenosyl)tetraphosphate. Adenylyl sulfate + ATP <=> Sulfate + P1,P4-Bis(5'-adenosyl)tetraphosphate (R01618, EC 2.7.7.53). Catalysed by ATP adenylyltransferase: CP969_08585.

This pathway is Purine metabolism - Streptomyces viridosporus.
KEGG pathway svd00230
Class: Metabolism > Nucleotide metabolism

Modules complete in this genome:
De novo purine biosynthesis, PRPP + glutamine => IMP (M00048)
Adenine ribonucleotide biosynthesis, IMP => ADP,ATP (M00049)
Guanine ribonucleotide biosynthesis, IMP => GDP,GTP (M00050)
Deoxyribonucleotide biosynthesis, ADP/GDP/CDP/UDP => dATP/dGTP/dCTP/dUTP (M00053)
PRPP biosynthesis, ribose-5P => PRPP (M00005)
